Ralstonia solanacearum SL2729

Carbohydrate-active enzymes of this genome, by CAZy family (locus or protein name [GenBank protein]).
Taxonomy ID: 305
Lineage: cellular organisms; Bacteria; Pseudomonadati; Pseudomonadota; Betaproteobacteria; Burkholderiales; Burkholderiaceae; Ralstonia; species complex; Ralstonia solanacearum
Glycoside Hydrolases (GH) in 47 proteins; GlycosylTransferases (GT) in 35 proteins; Polysaccharide Lyases (PL) in 2 proteins; Carbohydrate Esterases (CE) in 6 proteins; Carbohydrate-Binding Modules (CBM) in 12 proteins

GH3 (2): CJO95_13110 [AXW67215.1]; CJO95_11710 [AXW66967.1]
GH5 (2): endoglucanase, partial (fragment) [ART33504.1]; CJO95_17785 [AXW68276.1]
GH6+CBM2 (1): CJO95_19675 [AXW68596.1]
GH13 (2): CJO95_18160 (TreY) [AXW68340.1]; CJO95_18190 (TreS) [AXW68345.1]
GH15 (1): CJO95_09610 [AXW66609.1]
GH18+CBM5 (1): CJO95_18375 [AXW68376.1]
GH23 (6): CJO95_12180 [AXW67053.1]; CJO95_03190 [AXW67980.1]; CJO95_13415 [AXW67268.1]; CJO95_16770 [AXW68177.1]; CJO95_08155 [AXW66349.1]; CJO95_05980 [AXW65954.1]
GH23+CBM50 (1): CJO95_07915 [AXW66305.1]
GH24 (2): CJO95_12585 [AXW67122.1]; CJO95_01250 [AXW65119.1]
GH28 (3): CJO95_08970 [AXW66493.1]; CJO95_21190 [AXW69613.1]; CJO95_20950 [AXW68822.1]
GH31 (1): CJO95_11620 [AXW66954.1]
GH32 (1): CJO95_23295 [AXW69230.1]
GH37 (1): CJO95_18385 [AXW68378.1]
GH73 (1): CJO95_18770 [AXW68446.1]
GH77 (1): CJO95_18165 (MalQ) [AXW68341.1]
GH102 (1): CJO95_02855 [AXW65399.1]
GH103 (2): CJO95_12400 (MltB) [AXW68100.1]; CJO95_23080 [AXW69190.1]
GH135 (1): CJO95_17340 [AXW68203.1]
GH166+CE21 (2): CJO95_06055 [AXW65965.1]; CJO95_01490 [AXW65159.1]
GH186 (3): CJO95_01890 [AXW65230.1]; CJO95_02690 (MdoG) [AXW65370.1]; CJO95_18300 [AXW68364.1]
GH191 (1): CJO95_06210 [AXW65996.1]
GHnc (5): CJO95_23220 [AXW69217.1]; CJO95_05760 (fragment) [AXW65915.1]; CJO95_02745 [AXW65380.1]; CJO95_20990 [AXW68829.1]; CJO95_09095 [AXW66515.1]
GHnc+GH13 (1): CJO95_18195 [AXW68346.1]
GT1 (1): CJO95_03885 [AXW65576.1]
GT2 (11): CJO95_18850 [AXW69572.1]; CJO95_13530 [AXW67286.1]; CJO95_10355 [AXW66737.1]; CJO95_06415 [AXW66033.1]; CJO95_18960 [AXW68480.1]; CJO95_13535 [AXW67287.1]; CJO95_06410 [AXW66032.1]; CJO95_14835 [AXW67521.1]; CJO95_02685 [AXW65369.1]; CJO95_18440 (PgaC) [AXW68388.1]; CJO95_06420 [AXW66034.1]
GT4 (4): CJO95_21900 [AXW68986.1]; CJO95_06080 [AXW65970.1]; CJO95_21880 [AXW68982.1]; CJO95_07030 [AXW66140.1]
GT5 (1): CJO95_18200 [AXW68347.1]
GT9 (3): CJO95_13510 (WaaC) [AXW67282.1]; CJO95_19935 (WaaC) [AXW68642.1]; CJO95_14085 (WaaF) [AXW67386.1]
GT19 (1): CJO95_09820 [AXW66643.1]
GT20 (2): CJO95_22360 (OtsA) [AXW69068.1]; CJO95_20430 (OtsA) [AXW68728.1]
GT28 (1): CJO95_03040 (MurG) [AXW65429.1]
GT30 (1): CJO95_13505 [AXW67281.1]
GT32 (1): CJO95_18965 [AXW68481.1]
GT51 (2): CJO95_03515 (MtgA) [AXW65511.1]; CJO95_02340 [AXW65306.1]
GT83 (2): CJO95_10340 [AXW66734.1]; CJO95_22850 [AXW69642.1]
GT104 (1): CJO95_11700 [AXW66966.1]
GT119 (2): CJO95_03035 (FtsW) [AXW65428.1]; CJO95_16900 [AXW67872.1]
GT121 (1): CJO95_06405 [AXW66031.1]
GT130 (1): CJO95_10465 [AXW66757.1]
PL3 (1): CJO95_03520 [AXW65512.1]
PLnc (1): CJO95_21885 [AXW68983.1]
CE4 (1): CJO95_06830 [AXW66108.1]
CE4+GH153 (1): CJO95_18435 (PgaB) [AXW68387.1]
CE8 (1): CJO95_17700 [AXW68261.1]
CE11 (1): CJO95_03075 [AXW65436.1]
CBM32 (1): CJO95_18395 [AXW68380.1]
CBM48+GH13 (3): CJO95_18175 (GlgX) [AXW68343.1]; CJO95_18170 (TreZ) [AXW68342.1]; CJO95_18185 [AXW68344.1]
CBM50 (4): CJO95_16870 [AXW67866.1]; CJO95_11665 [AXW66962.1]; CJO95_10945 [AXW66841.1]; CJO95_06695 [AXW66084.1]
CBM63 (1): CJO95_12875 [AXW67173.1]